A KEGG organism pathway
Organism: Pseudaeromonas aegiceratis (Prokaryotes > Bacteria > other Gammaproteobacteria > Pseudaeromonas)
Derived from the reference map by orthology, which does not show that the pathway is active here.

Reaction sequence 1:
Step 1: Sedoheptulose 7-phosphate <=> D-glycero-beta-D-manno-Heptose 7-phosphate (R05645, EC 5.3.1.28). Catalysed by D-sedoheptulose 7-phosphate isomerase: lpcA (ABHF91_05210).
Step 2: D-glycero-beta-D-manno-Heptose 7-phosphate => D-glycero-beta-D-manno-Heptose 1,7-bisphosphate. ATP + D-glycero-beta-D-manno-Heptose 7-phosphate <=> ADP + D-glycero-beta-D-manno-Heptose 1,7-bisphosphate (R05646, EC 2.7.1.167). Catalysed by D-beta-D-heptose 7-phosphate kinase / D-beta-D-heptose 1-phosphate adenosyltransferase: hldE (ABHF91_15445).
Step 3: D-glycero-beta-D-manno-Heptose 1,7-bisphosphate => D-glycero-beta-D-manno-Heptose 1-phosphate. D-glycero-beta-D-manno-Heptose 1,7-bisphosphate + H2O <=> D-glycero-beta-D-manno-Heptose 1-phosphate + Orthophosphate (R05647, EC 3.1.3.82). Catalysed by D-glycero-D-manno-heptose 1,7-bisphosphate phosphatase: gmhB (ABHF91_15885).
Step 4: D-glycero-beta-D-manno-Heptose 1-phosphate => ADP-D-glycero-beta-D-manno-heptose. ATP + D-glycero-beta-D-manno-Heptose 1-phosphate <=> Diphosphate + ADP-D-glycero-beta-D-manno-heptose (R05644, EC 2.7.7.70). Catalysed by D-beta-D-heptose 7-phosphate kinase / D-beta-D-heptose 1-phosphate adenosyltransferase: hldE.
Step 5: ADP-D-glycero-beta-D-manno-heptose <=> ADP-L-glycero-beta-D-manno-heptose (R05176, EC 5.1.3.20). Catalysed by ADP-L-glycero-D-manno-heptose 6-epimerase: rfaD (ABHF91_00990).

Reaction sequence 2:
Step 1: D-Ribulose 5-phosphate <=> D-Arabinose 5-phosphate. D-Arabinose 5-phosphate <=> D-Ribulose 5-phosphate (R01530, EC 5.3.1.13). Catalysed by arabinose-5-phosphate isomerase: ABHF91_14350.
Step 2: D-Arabinose 5-phosphate => 3-Deoxy-D-manno-octulosonate 8-phosphate. 3-Deoxy-D-manno-octulosonate 8-phosphate + Orthophosphate <=> Phosphoenolpyruvate + D-Arabinose 5-phosphate + H2O (R03254, EC 2.5.1.55). Catalysed by 2-dehydro-3-deoxyphosphooctonate aldolase (KDO 8-P synthase): kdsA (ABHF91_12495).
Step 3: 3-Deoxy-D-manno-octulosonate 8-phosphate => 3-Deoxy-D-manno-octulosonate. 3-Deoxy-D-manno-octulosonate 8-phosphate + H2O <=> 3-Deoxy-D-manno-octulosonate + Orthophosphate (R03350, EC 3.1.3.45). Catalysed by 3-deoxy-D-manno-octulosonate 8-phosphate phosphatase (KDO 8-P phosphatase): kdsC (ABHF91_14355).
Step 4: 3-Deoxy-D-manno-octulosonate => CMP-3-deoxy-D-manno-octulosonate. CTP + 3-Deoxy-D-manno-octulosonate <=> Diphosphate + CMP-3-deoxy-D-manno-octulosonate (R03351, EC 2.7.7.38). Catalysed by 3-deoxy-manno-octulosonate cytidylyltransferase (CMP-KDO synthetase): kdsB (ABHF91_06055).

Reaction sequence 3:
Step 1: D-Glucose 1-phosphate => dTDP-glucose. dTTP + D-Glucose 1-phosphate <=> Diphosphate + dTDP-glucose (R02328, EC 2.7.7.24). Catalysed by glucose-1-phosphate thymidylyltransferase: rfbA (ABHF91_07680), rfbA (ABHF91_11480).
Step 2: dTDP-glucose => dTDP-4-oxo-6-deoxy-D-glucose. dTDP-glucose <=> dTDP-4-oxo-6-deoxy-D-glucose + H2O (R06513, EC 4.2.1.46). Catalysed by dTDP-glucose 4,6-dehydratase: rfbB (ABHF91_07705), rfbB (ABHF91_11470).
Step 3: dTDP-4-oxo-6-deoxy-D-glucose <=> dTDP-4-dehydro-beta-L-rhamnose (R06514, EC 5.1.3.13). Catalysed by dTDP-4-dehydrorhamnose 3,5-epimerase: rfbC (ABHF91_07700), rfbC (ABHF91_11475).
Step 4: dTDP-4-dehydro-beta-L-rhamnose => dTDP-L-rhamnose. dTDP-L-rhamnose + NADP+ <=> dTDP-4-dehydro-beta-L-rhamnose + NADPH + H+ (R02777, EC 1.1.1.133). Catalysed by dTDP-4-dehydrorhamnose reductase: rfbD (ABHF91_07675), rfbD (ABHF91_11485).

Reaction sequence 4 (genes listed for only part of it):
Step 1: UDP-N-acetyl-alpha-D-glucosamine => UDP-2-acetamido-2,6-dideoxy-beta-L-arabino-hexos-4-ulose. UDP-N-acetyl-alpha-D-glucosamine <=> UDP-2-acetamido-2,6-dideoxy-beta-L-arabino-hexos-4-ulose + H2O (R09697, EC 4.2.1.115). Catalysed by UDP-N-acetylglucosamine 4,6-dehydratase: pseB (ABHF91_11870).
Step 2: UDP-2-acetamido-2,6-dideoxy-beta-L-arabino-hexos-4-ulose => UDP-4-amino-4,6-dideoxy-N-acetyl-beta-L-altrosamine. Reaction R09825. No gene is listed for this step.
Step 3: UDP-4-amino-4,6-dideoxy-N-acetyl-beta-L-altrosamine => UDP-2,4-bis(acetamido)-2,4,6-trideoxy-beta-L-altropyranose. Reaction R09842. No gene is listed for this step.
Step 4: UDP-2,4-bis(acetamido)-2,4,6-trideoxy-beta-L-altropyranose => 2,4-Bis(acetamido)-2,4,6-trideoxy-beta-L-altropyranose. Reaction R09834. No gene is listed for this step.
Step 5: 2,4-Bis(acetamido)-2,4,6-trideoxy-beta-L-altropyranose => Pseudaminic acid. 2,4-Bis(acetamido)-2,4,6-trideoxy-beta-L-altropyranose + Phosphoenolpyruvate + H2O <=> Pseudaminic acid + Orthophosphate (R09841, EC 2.5.1.97). Catalysed by pseudaminic acid synthase: pseI (ABHF91_11850).
Step 6: Pseudaminic acid => CMP-pseudaminic acid. Pseudaminic acid + CTP <=> CMP-pseudaminic acid + Diphosphate (R09843, EC 2.7.7.81). Catalysed by pseudaminic acid cytidylyltransferase: pseF (ABHF91_11860).

Reaction sequence 5 (genes listed for only part of it):
Step 1: Sedoheptulose 7-phosphate <=> D-glycero-alpha-D-manno-Heptose 7-phosphate (R09769, EC 5.3.1.28). Catalysed by D-sedoheptulose 7-phosphate isomerase: lpcA.
Step 2: D-glycero-alpha-D-manno-Heptose 7-phosphate => D-glycero-alpha-D-manno-Heptose 1,7-bisphosphate. Reaction R09770. No gene is listed for this step.
Step 3: D-glycero-alpha-D-manno-Heptose 1,7-bisphosphate => D-glycero-alpha-D-manno-Heptose 1-phosphate. D-glycero-alpha-D-manno-Heptose 1,7-bisphosphate + H2O <=> D-glycero-alpha-D-manno-Heptose 1-phosphate + Orthophosphate (R09771, EC 3.1.3.83). Catalysed by D-glycero-D-manno-heptose 1,7-bisphosphate phosphatase: gmhB.
Step 4: D-glycero-alpha-D-manno-Heptose 1-phosphate => GDP-D-glycero-alpha-D-manno-heptose. Reaction R09772. No gene is listed for this step.

Further reactions:
  UDP-glucose => UDP-glucuronate. UDP-glucose + H2O + 2 NAD+ <=> UDP-glucuronate + 2 NADH + 2 H+ (R00286, EC 1.1.1.22). Catalysed by UDPglucose 6-dehydrogenase: ABHF91_07665, ABHF91_11455.
  D-Mannose 1-phosphate <=> GDP-mannose. GTP + D-Mannose 1-phosphate <=> Diphosphate + GDP-mannose (R00885, EC 2.7.7.13). Catalysed by mannose-1-phosphate guanylyltransferase: ABHF91_07660, ABHF91_11500.
  D-Glucose 1-phosphate <=> UDP-glucose. UTP + D-Glucose 1-phosphate <=> Diphosphate + UDP-glucose (R00289, EC 2.7.7.9). Catalysed by UTP--glucose-1-phosphate uridylyltransferase: galU (ABHF91_11350).
  N-Acetyl-alpha-D-glucosamine 1-phosphate => UDP-N-acetyl-alpha-D-glucosamine. UTP + N-Acetyl-alpha-D-glucosamine 1-phosphate <=> Diphosphate + UDP-N-acetyl-alpha-D-glucosamine (R00416, EC 2.7.7.23). Catalysed by bifunctional UDP-N-acetylglucosamine pyrophosphorylase / glucosamine-1-phosphate N-acetyltransferase: glmU (ABHF91_17015).

The pathway described above: O-Antigen nucleotide sugar biosynthesis - Pseudaeromonas aegiceratis
KEGG pathway pagi00541
Class: Metabolism > Glycan biosynthesis and metabolism

Modules complete in this genome:
  CMP-KDO biosynthesis, ribulose-5P => CMP-KDO (M00063)
  ADP-LDmanHep biosynthesis, sedoheptulose-7P => ADP-LDmanHep (M00064)
  dTDP-L-Rha biosynthesis, Glc-1P => dTDP-L-Rha (M00793)
